Organism: Hansenula ciferrii. Proteins placed by automatic annotation (unreviewed entries).

Member: UDP-N-acetylglucosamine--dolichyl-phosphate N-acetylglucosaminephosphotransferase (EC 2.7.8.15). Genes: BN7_6660 (K0KUY5)
  a di-trans,poly-cis-dolichyl phosphate + UDP-N-acetyl-alpha-D-glucosamine = an N-acetyl-alpha-D-glucosaminyl-diphospho-di-trans,poly-cis-dolichol + UMP [RHEA:13289]
Member: chitobiosyldiphosphodolichol beta-mannosyltransferase (EC 2.4.1.142). Genes: BN7_6550 (K0L010)
  an N,N'-diacetylchitobiosyl-diphospho-di-trans,poly-cis-dolichol + GDP-alpha-D-mannose = a beta-D-Man-(1->4)-beta-D-GlcNAc-(1->4)-alpha-D-GlcNAc-diphospho-di-trans,poly-cis-dolichol + GDP + H(+) [RHEA:13865]
Member: dolichyldiphosphatase (EC 3.6.1.43). Genes: BN7_5210 (K0KUF5)
  a di-trans,poly-cis-dolichyl diphosphate + H2O = a di-trans,poly-cis-dolichyl phosphate + phosphate + H(+) [RHEA:14385]
Member: dolichyl-phosphate-mannose--protein mannosyltransferase (EC 2.4.1.109). Genes: PMT4 (BN7_2104, K0KBW5), PMT1B (BN7_6116, K0KZG2)
  a di-trans,poly-cis-dolichyl beta-D-mannosyl phosphate + L-seryl-[protein] = 3-O-(alpha-D-mannosyl)-L-seryl-[protein] + a di-trans,poly-cis-dolichyl phosphate + H(+) [RHEA:17377]
  a di-trans,poly-cis-dolichyl beta-D-mannosyl phosphate + L-threonyl-[protein] = 3-O-(alpha-D-mannosyl)-L-threonyl-[protein] + a di-trans,poly-cis-dolichyl phosphate + H(+) [RHEA:53396]
Member: dolichyl-phosphate beta-D-mannosyltransferase (EC 2.4.1.83). Genes: BN7_5050 (K0KWD3)
  a di-trans,poly-cis-dolichyl phosphate + GDP-alpha-D-mannose = a di-trans,poly-cis-dolichyl beta-D-mannosyl phosphate + GDP [RHEA:21184]
Member: dolichyl-diphosphooligosaccharide--protein glycotransferase (EC 2.4.99.18). Genes: STT3 (BN7_4058, K0KSY8)
  a di-trans,poly-cis-dolichyl diphosphooligosaccharide + L-asparaginyl-[protein] = N(4)-(oligosaccharide-(1->4)-N-acetyl-beta-D-glucosaminyl-(1->4)-N-acetyl-beta-D-glucosaminyl)-L-asparaginyl-[protein] + a di-trans,poly-cis-dolichyl diphosphate + H(+) [RHEA:22980]
Member: GDP-Man:Man1GlcNAc2-PP-dolichol alpha-1,3-mannosyltransferase (EC 2.4.1.132); GDP-Man:Man2GlcNAc2-PP-dolichol alpha-1,6-mannosyltransferase (EC 2.4.1.257). Genes: BN7_5234 (K0KVX0)
  a beta-D-Man-(1->4)-beta-D-GlcNAc-(1->4)-alpha-D-GlcNAc-diphospho-di-trans,poly-cis-dolichol + GDP-alpha-D-mannose = an alpha-D-Man-(1->3)-beta-D-Man-(1->4)-beta-D-GlcNAc-(1->4)-alpha-D-GlcNAc-diphospho-di-trans,poly-cis-dolichol + GDP + H(+) [RHEA:29515]
  an alpha-D-Man-(1->3)-beta-D-Man-(1->4)-beta-D-GlcNAc-(1->4)-alpha-D-GlcNAc-diphospho-di-trans,poly-cis-dolichol + GDP-alpha-D-mannose = an alpha-D-Man-(1->3)-[alpha-D-Man-(1->6)]-beta-D-Man-(1->4)-beta-D-GlcNAc-(1->4)-alpha-D-GlcNAc-diphospho-di-trans,poly-cis-dolichol + GDP + H(+) [RHEA:29519]
Member: GDP-Man:Man3GlcNAc2-PP-dolichol alpha-1,2-mannosyltransferase (EC 2.4.1.131). Genes: BN7_3217 (K0KQP2)
  an alpha-D-Man-(1->3)-[alpha-D-Man-(1->6)]-beta-D-Man-(1->4)-beta-D-GlcNAc-(1->4)-alpha-D-GlcNAc-diphospho-di-trans,poly-cis-dolichol + 2 GDP-alpha-D-mannose = an alpha-D-Man-(1->2)-alpha-D-Man-(1->2)-alpha-D-Man-(1->3)-[alpha-D-Man-(1->6)]-beta-D-Man-(1->4)-beta-D-GlcNAc-(1->4)-alpha-D-GlcNAc-diphospho-di-trans,poly-cis-dolichol + 2 GDP + 2 H(+) [RHEA:29523]
Member: dolichyl-P-Man:Man5GlcNAc2-PP-dolichol alpha-1,3-mannosyltransferase (EC 2.4.1.258). Genes: BN7_4294 (K0KP51)
  an alpha-D-Man-(1->2)-alpha-D-Man-(1->2)-alpha-D-Man-(1->3)-[alpha-D-Man-(1->6)]-beta-D-Man-(1->4)-beta-D-GlcNAc-(1->4)-alpha-D-GlcNAc-diphospho-di-trans,poly-cis-dolichol + a di-trans,poly-cis-dolichyl beta-D-mannosyl phosphate = an alpha-D-Man-(1->2)-alpha-D-Man-(1->2)-alpha-D-Man-(1->3)-[alpha-D-Man-(1->3)-alpha-D-Man-(1->6)]-beta-D-Man-(1->4)-beta-D-GlcNAc-(1->4)-alpha-D-GlcNAc-diphospho-di-trans,poly-cis-dolichol + a di-trans,poly-cis-dolichyl phosphate + H(+) [RHEA:29527]
Member: dolichyl-P-Man:Man7GlcNAc2-PP-dolichol alpha-1,6-mannosyltransferase (EC 2.4.1.260). Genes: BN7_4384 (K0KHY8)
  an alpha-D-Man-(1->2)-alpha-D-Man-(1->2)-alpha-D-Man-(1->3)-[alpha-D-Man-(1->2)-alpha-D-Man-(1->3)-alpha-D-Man-(1->6)]-beta-D-Man-(1->4)-beta-D-GlcNAc-(1->4)-alpha-D-GlcNAc-diphospho-di-trans,poly-cis-dolichol + a di-trans,poly-cis-dolichyl beta-D-mannosyl phosphate = an alpha-D-Man-(1->2)-alpha-D-Man-(1->2)-alpha-D-Man-(1->3)-[alpha-D-Man-(1->2)-alpha-D-Man-(1->3)-[alpha-D-Man-(1->6)]-alpha-D-Man-(1->6)]-beta-D-Man-(1->4)-beta-D-GlcNAc-(1->4)-alpha-D-GlcNAc-diphospho-di-trans,poly-cis-dolichol + a di-trans,poly-cis-dolichyl phosphate + H(+) [RHEA:29535]
Member: dolichyl-P-Glc:Glc2Man9GlcNAc2-PP-dolichol alpha-1,2-glucosyltransferase (EC 2.4.1.256). Genes: BN7_988 (K0KGY8)
  an alpha-D-Glc-(1->3)-alpha-D-Glc-(1->3)-alpha-D-Man-(1->2)-alpha-D-Man-(1->2)-alpha-D-Man-(1->3)-[alpha-D-Man-(1->2)-alpha-D-Man-(1->3)-[alpha-D-Man-(1->2)-alpha-D-Man-(1->6)]-alpha-D-Man-(1->6)]-beta-D-Man-(1->4)-beta-D-GlcNAc-(1->4)-alpha-D-GlcNAc-diphospho-di-trans,poly-cis-dolichol + a di-trans,poly-cis-dolichyl beta-D-glucosyl phosphate = a alpha-D-Glc-(1->2)-alpha-D-Glc-(1->3)-alpha-D-Glc-(1->3)-alpha-D-Man-(1->2)-alpha-D-Man-(1->2)-alpha-D-Man-(1->3)-[alpha-D-Man-(1->2)-alpha-D-Man-(1->3)-[alpha-D-Man-(1->2)-alpha-D-Man-(1->6)]-alpha-D-Man-(1->6)]-beta-D-Man-(1->4)-beta-D-GlcNAc-(1->4)-alpha-D-GlcNAc-diphospho-di-trans,poly-cis-dolichol + a di-trans,poly-cis-dolichyl phosphate + H(+) [RHEA:29543]
Member: dolichyl-P-Glc:Glc1Man9GlcNAc2-PP-dolichol alpha-1,3-glucosyltransferase (EC 2.4.1.265). Genes: BN7_2572 (K0KJ73)
  an alpha-D-Glc-(1->3)-alpha-D-Man-(1->2)-alpha-D-Man-(1->2)-alpha-D-Man-(1->3)-[alpha-D-Man-(1->2)-alpha-D-Man-(1->3)-[alpha-D-Man-(1->2)-alpha-D-Man-(1->6)]-alpha-D-Man-(1->6)]-beta-D-Man-(1->4)-beta-D-GlcNAc-(1->4)-alpha-D-GlcNAc-diphospho-di-trans,poly-cis-dolichol + a di-trans,poly-cis-dolichyl beta-D-glucosyl phosphate = an alpha-D-Glc-(1->3)-alpha-D-Glc-(1->3)-alpha-D-Man-(1->2)-alpha-D-Man-(1->2)-alpha-D-Man-(1->3)-[alpha-D-Man-(1->2)-alpha-D-Man-(1->3)-[alpha-D-Man-(1->2)-alpha-D-Man-(1->6)]-alpha-D-Man-(1->6)]-beta-D-Man-(1->4)-beta-D-GlcNAc-(1->4)-alpha-D-GlcNAc-diphospho-di-trans,poly-cis-dolichol + a di-trans,poly-cis-dolichyl phosphate + H(+) [RHEA:31307]
Member: ditrans,polycis-polyprenyl diphosphate synthase [(2E,6E)-farnesyl diphosphate specific] (EC 2.5.1.87). Genes: BN7_983 (K0KGY2)
  n isopentenyl diphosphate + (2E,6E)-farnesyl diphosphate = a di-trans,poly-cis-polyprenyl diphosphate + n diphosphate [RHEA:53008]
Member: dolichyl-phosphate-mannose--protein mannosyltransferase (EC 2.4.1.109). Genes: PMT6 (BN7_1855, K0KH54), PMT1A (BN7_1817, K0KMF8), PMT2 (BN7_5478, K0KRX1)
  a di-trans,poly-cis-dolichyl beta-D-mannosyl phosphate + L-threonyl-[protein] = 3-O-(alpha-D-mannosyl)-L-threonyl-[protein] + a di-trans,poly-cis-dolichyl phosphate + H(+) [RHEA:53396]
  a di-trans,poly-cis-dolichyl beta-D-mannosyl phosphate + L-seryl-[protein] = 3-O-(alpha-D-mannosyl)-L-seryl-[protein] + a di-trans,poly-cis-dolichyl phosphate + H(+) [RHEA:17377]
Member: polyprenal reductase (EC 1.3.1.94). Genes: BN7_1425 (K0KG24)
  a di-trans,poly-cis-dolichal + NADP(+) = a di-trans,poly-cis-polyprenal + NADPH + H(+) [RHEA:80727]
Other members. Genes: BN7_451 (K0KFB4), BN7_948 (K0KGU7), BN7_2246 (K0KKM0), BN7_1367 (K0KL53), OST1 (BN7_2671, K0KP02), DAD1 (BN7_3422, K0KRD1), BN7_6492 (K0KZW5)

Pathway: protein glycosylation (protein modification) in Hansenula ciferrii.
